7-cyano-7-deazaguanine biosynthesis in Salegentibacter salegens

Class: Purine metabolism. Proteins placed by automatic annotation (unreviewed entries).

Member: 6-carboxytetrahydropterin synthase (EC 4.1.2.50). Genes: SAMN05878281_2336 (A0A1M7M9F7), SAMN05878281_3144 (A0A1M7NGT3)
  7,8-dihydroneopterin 3'-triphosphate + H2O = 6-carboxy-5,6,7,8-tetrahydropterin + triphosphate + acetaldehyde + 2 H(+) [RHEA:27966]
Member: 7-carboxy-7-deazaguanine synthase (EC 4.3.99.3). Genes: queE (SAMN05878281_0390, A0A1M7I388)
  6-carboxy-5,6,7,8-tetrahydropterin + H(+) = 7-carboxy-7-carbaguanine + NH4(+) [RHEA:27974]
